Glutathione biosynthesis in Lotus japonicus

Class: Sulfur metabolism. Proteins placed by automatic annotation (unreviewed entries).

Sub-pathway: glutathione from L-cysteine and L-glutamate
Step 1 of 2: glutamate--cysteine ligase (EC 6.3.2.2). Genes: Q6XXZ2
  L-cysteine + L-glutamate + ATP = gamma-L-glutamyl-L-cysteine + ADP + phosphate + H(+) [RHEA:13285]
Step 2 of 2: glutathione synthase (EC 6.3.2.3). Genes: Q6XPU3, Q93XE5
  gamma-L-glutamyl-L-cysteine + glycine + ATP = glutathione + ADP + phosphate + H(+) [RHEA:13557]
